Organism: Saccharomyces cerevisiae S288C

Components:
- OYE3 (NADPH dehydrogenase 3, UniProt P41816)
- OYE2 (NADPH dehydrogenase 2, UniProt Q03558)

Evidence: machine learning method evidence used in automatic assertion (ECO:0008004)

Complex: Predicted complex OYE2-OYE3
Complex Portal accession: CPX-27325